# Ighv8-13
Organism: Mus musculus (translated from human by orthology)
Identifier: A0A075B5Y0

Regulation collected from pathway and interaction resources:
- Foxp3 (Forkhead box protein P3) regulates transcription of Ighv8-13 [HTRIdb; PMID 20554955]